Protoheme biosynthesis in Poseidonocella pacifica

Class: Porphyrin-containing compound metabolism. Proteins placed by automatic annotation (unreviewed entries).

Sub-pathway: protoheme from protoporphyrin-IX
Step 1 of 1: protoporphyrin ferrochelatase (EC 4.98.1.1); coproporphyrin ferrochelatase (EC 4.99.1.9). Genes: hemH (SAMN05421688_2989, A0A1I0YE14)
  heme b + 2 H(+) = protoporphyrin IX + Fe(2+) [RHEA:22584]
  Fe-coproporphyrin III + 2 H(+) = coproporphyrin III + Fe(2+) [RHEA:49572]
